Protein modification > lipidation > Cys-linked S-acylation
Fragaria vesca, MapMan bin assignment (PLAZA 5.0)

Identifier: 18.3.3
Parent bin: Protein modification > lipidation
Child terms with annotated genes: Protein modification > lipidation > Cys-linked S-acylation > protein S-acyltransferase (2)

Protein modification > lipidation > Cys-linked S-acylation > protein S-acyltransferase (2):
- FvH4_2g10900
- FvH4_1g02030
